Pathway: Polycomb repressive complex - Theropithecus gelada (gelada)
KEGG pathway tge03083
Organism: Theropithecus gelada (gelada) (Eukaryotes > Animals > Mammals > Primates)
Derived from the reference map by orthology, which does not show that the pathway is active here.
Class: Genetic Information Processing > Chromosome

[Genes]
* SKP1 (112626075): S-phase kinase-associated protein 1 isoform X1 [K03094]
* CSNK2B (112622339): casein kinase II subunit beta isoform X1 [K03115]
* MAX (112628931): protein max isoform X1 [K04453]
* CREBBP (112614062): CREB-binding protein isoform X1 [K04498; EC 2.3.1.48]
* EP300 (112632825): histone acetyltransferase p300 isoform X1 [K04498; EC 2.3.1.48]
* TFDP1 (112610868): transcription factor Dp-1 isoform X1 [K04683]
* HDAC1 (112612633): histone deacetylase 1 [K06067; EC 3.5.1.98]
* HDAC2 (112622370): histone deacetylase 2 isoform X1 [K06067; EC 3.5.1.98]
* UBE2D4 (112620052): ubiquitin-conjugating enzyme E2 D4 isoform X1 [K06689; EC 2.3.2.23]
* UBE2D3 (112624442): ubiquitin-conjugating enzyme E2 D3 isoform X1 [K06689; EC 2.3.2.23]
* 112625003: ubiquitin-conjugating enzyme E2 D2-like [K06689; EC 2.3.2.23]
* UBE2D2 (112626627): ubiquitin-conjugating enzyme E2 D2 isoform X1 [K06689; EC 2.3.2.23]
* 112627417: ubiquitin-conjugating enzyme E2 D3 [K06689; EC 2.3.2.23]
* UBE2D1 (112632046): ubiquitin-conjugating enzyme E2 D1 isoform X1 [K06689; EC 2.3.2.23]
* BAP1 (112618576): ubiquitin carboxyl-terminal hydrolase BAP1 isoform X1 [K08588; EC 3.4.19.12]
* YY1 (112629478): transcriptional repressor protein YY1 isoform X1 [K09201]
* E2F6 (112605067): transcription factor E2F6 isoform X1 [K09390]
* FOXK2 (112610162): forkhead box protein K2 [K09404]
* FOXK1 (112621289): forkhead box protein K1 [K09404]
* OGT (112615326): UDP-N-acetylglucosamine--peptide N-acetylglucosaminyltransferase 110 kDa subunit isoform X1 [K09667; EC 2.4.1.255]
* KDM2A (112606108): lysine-specific demethylase 2A isoform X1 [K10276; EC 1.14.11.27]
* KDM2B (112634202): lysine-specific demethylase 2B isoform X1 [K10276; EC 1.14.11.27]
* 112608458: LOW QUALITY PROTEIN: E3 ubiquitin-protein ligase RING2-like [K10695; EC 2.3.2.27]
* RNF2 (112610915): E3 ubiquitin-protein ligase RING2 isoform X1 [K10695; EC 2.3.2.27]
* RING1 (112622111): E3 ubiquitin-protein ligase RING1 [K10695; EC 2.3.2.27]
* RBBP4 (112621772): histone-binding protein RBBP4 [K10752]
* 112623377: histone-binding protein RBBP4 [K10752]
* EZH2 (112620861): histone-lysine N-methyltransferase EZH2 isoform X1 [K11430; EC 2.1.1.356]
* CBX4 (112608863): E3 SUMO-protein ligase CBX4 [K11452; EC 2.3.2.-]
* CBX6 (112633034): chromobox protein 6 [K11453]
* CBX7 (112633552): chromobox protein 7 [K11454]
* CBX8 (112609517): chromobox protein 8 [K11455]
* PHC1 (112635254): polyhomeotic-like protein 1 [K11456]
* PHC2 (112622903): polyhomeotic-like protein 2 [K11457]
* PHC3 (112618503): polyhomeotic-like protein 3 [K11458]
* BMI1 (112631093): polycomb complex protein BMI-1 [K11459]
* PCGF2 (112608932): polycomb group RING finger protein 2 [K11460]
* SCMH1 (112632038): polycomb protein SCMH1 [K11461]
* EED (112607168): polycomb protein EED [K11462]
* SUZ12 (112609160): polycomb protein SUZ12 [K11463]
* SCML1 (112616478): sex comb on midleg-like protein 1 [K11464]
* SCML2 (112615567): sex comb on midleg-like protein 2 [K11465]
* PHF1 (112622218): PHD finger protein 1 isoform X1 [K11467]
* YAF2 (112617295): YY1-associated factor 2 isoform X1 [K11468]
* RYBP (112618674): RING1 and YY1-binding protein [K11469]
* PCGF6 (112631483): polycomb group RING finger protein 6 [K11470]
* ASXL2 (112604789): additional sex combs-like protein [K11471]
* ASXL3 (112611430): additional sex combs-like protein [K11471]
* ASXL1 (112632642): additional sex combs-like protein [K11471]
* JARID2 (112622978): protein Jumonji [K11478]
* AURKB (112609990): aurora kinase B isoform X1 [K11479; EC 2.7.11.1]
* MTF2 (112605420): metal-response element-binding transcription factor 2 isoform X1 [K11485]
* PHF19 (112608441): PHD finger protein 19 isoform X1 [K11486]
* PCGF1 (112604655): polycomb group RING finger protein 1 [K11487]
* PCGF3 (112624515): polycomb group RING finger protein 3 [K11488]
* PCGF5 (112631563): polycomb group RING finger protein 5 [K11489]
* CBX3 (112620809): chromobox protein homolog 3 [K11586]
* RBBP7 (112614975): histone-binding protein RBBP7 [K11659]
* DCAF7 (112608966): DDB1- and CUL4-associated factor 7 [K11805]
* USP7 (112614054): ubiquitin carboxyl-terminal hydrolase 7 isoform X1 [K11838; EC 3.4.19.12]
* USP16 (112620071): ubiquitin carboxyl-terminal hydrolase 16 isoform X1 [K11844; EC 3.4.19.12]
* USP45 (112623673): ubiquitin carboxyl-terminal hydrolase 45 isoform X1 [K11844; EC 3.4.19.12]
* TEX10 (112607817): pre-rRNA-processing protein IPI1 [K14827]
* WDR5 (112608335): WD repeat-containing protein 5 isoform X1 [K14963]
* WDR5B (112618257): WD repeat-containing protein 5B [K14963]
* HCFC1 (112615066): host cell factor 1 isoform X1 [K14966]
* EZH1 (112609092): histone-lysine N-methyltransferase EZH1 isoform X1 [K17451; EC 2.1.1.356]
* AEBP2 (112635082): zinc finger protein AEBP2 isoform X1 [K17452]
* AUTS2 (112620345): autism susceptibility gene 2 protein [K23214]
* BCOR (112616077): bcl-6 corepressor [K23215]
* MBD5 (112635815): methyl-CpG-binding domain protein 5 [K23219]
* MGA (112627981): MAX gene-associated protein [K23399]
* BCORL1 (112616596): BCL-6 corepressor-like protein 1 [K26199]
* FBRS (112614176): fibrosin-1 [K26253]
* FBRSL1 (112634914): fibrosin-1-like protein [K26254]
* EPOP (112609659): elongin BC and Polycomb repressive complex 2-associated protein [K26259]
* LCOR (112632016): ligand-dependent corepressor [K26260]
* SFMBT1 (112618704): scm-like with four MBT domains protein [K26269]
* SFMBT2 (112632087): scm-like with four MBT domains protein [K26269]
* MBD6 (112634036): methyl-CpG-binding domain protein 6 [K26585]
